Organism: Sus scrofa

Inferred computationally, by protein orthology, from the curated human pathway; names of forms and residue numbers follow that pathway's proteins.

Steps, following the curated links (steps without a link are placed after those that make their inputs):

1. DHRSX oxidizes polyprenol to polyprenal
Inputs: NAD [cytosol] + pPNOL [cytoplasmic side of endoplasmic reticulum membrane]
Outputs: pNAL [cytoplasmic side of endoplasmic reticulum membrane] + H+ [cytosol] + NADH [cytosol]
Catalyst: Homologues of DHRSX [endoplasmic reticulum membrane], polyprenol dehydrogenase (NAD+) activity
Where:
  pPNOL = ditrans,polycis-polyprenol
  pNAL = di-trans,poly-cis-polyprenal
  Homologues of DHRSX = any of LOC102159510, DHRSX
Evidence (PubMed): 38821050
Next: step 2

2. SRD5A3 reduces polyprenal to dolichal
Inputs: pNAL [cytoplasmic side of endoplasmic reticulum membrane] + H+ [cytosol] + NADPH [cytosol]
Outputs: DCHAL [cytoplasmic side of endoplasmic reticulum membrane] + NADP+ [cytosol]
Catalyst: LOC100525350 [endoplasmic reticulum membrane], polyprenal reductase activity (EC 1.3.1.94)
Where:
  DCHAL = di-trans,poly-cis-dolichal
Evidence (PubMed): 38821050, 22240719, 20637498, 20700148
Next: step 3

3. DHRSX reduces dolichal to dolichol
Inputs: H+ [cytosol] + DCHAL [cytoplasmic side of endoplasmic reticulum membrane] + NADPH [cytosol]
Outputs: DCHOL [cytoplasmic side of endoplasmic reticulum membrane] + NADP+ [cytosol]
Catalyst: Homologues of DHRSX [endoplasmic reticulum membrane], alcohol dehydrogenase (NADP+) activity (EC 1.1.1.2)
Where:
  DCHOL = dolichol
Evidence (PubMed): 38821050
Next: step 4

4. DOLK phosphorylates DCHOL to DOLP
Inputs: CTP [cytosol] + DCHOL [cytoplasmic side of endoplasmic reticulum membrane]
Outputs: DOLP [cytoplasmic side of endoplasmic reticulum membrane] + CDP [cytosol] + H+ [cytosol]
Catalyst: DOLK [endoplasmic reticulum membrane], dolichol kinase activity (EC 2.7.1.108)
Where:
  DOLP = dolichyl phosphate(2-)
Evidence (PubMed): 12213788, 17273964
Leads on, in another pathway, to: Addition of N-acetyl-D-glucosamine to Dolichyl phosphate

5. MVD decarboxylates MVA5PP to IPPP
Inputs: MVA5PP + ATP
Outputs: ADP + Pi + IPPP
Location: cytosol
Catalyst: MVD dimer, diphosphomevalonate decarboxylase activity (EC 4.1.1.33)
Where:
  MVA5PP = (R)-5-diphosphonatomevalonate(4-)
  IPPP = isopentenyl diphosphate(3-)
  MVD dimer = complex of 2 MVD
Evidence (PubMed): 8626466
Follows, from another pathway: Mevalonate-5-phosphate is further phosphorylated
Next: step 6
Leads on, in another pathway, to: isopentenyl diphosphate => dimethylallyl diphosphate; FDPS dimer transfers IPPP to DMAPP; GGPS1 hexamer transfers IPPP to GPP; FDPS dimer transfers IPPP to GPP; GGPS1 hexamer transfers IPPP to DMAPP

6. DHDDS:NUS1 elongates E,E-FPP with (n)IPPP to form pPPP
Inputs: 20 IPPP [cytosol] + E,E-FPP [cytosol]
Outputs: 20 PPi [cytosol] + pPPP [cytoplasmic side of endoplasmic reticulum membrane]
Catalyst: DHDDS:NUS1 [endoplasmic reticulum membrane], transferase activity, transferring alkyl or aryl (other than methyl) groups (EC 2.5, 2.5.1)
Where:
  E,E-FPP = 2-trans,6-trans-farnesyl diphosphate(3-)
  pPPP = ditrans,polycis-polyprenyl diphosphate(3-)
  DHDDS:NUS1 = complex of DHDDS, NUS1
Evidence (PubMed): 21572394, 7374371, 21295283, 14652022

7. DOLPP1 dephosphorylates DOLDP to DOLP
Inputs: H2O [cytosol] + DOLDP [cytoplasmic side of endoplasmic reticulum membrane]
Outputs: DOLP [cytoplasmic side of endoplasmic reticulum membrane] + H+ [cytosol] + Pi [cytosol]
Catalyst: DOLPP1 [endoplasmic reticulum membrane], dolichyldiphosphatase activity (EC 3.6.1.43)
Where:
  DOLDP = dolichyl diphosphate(3-)
Evidence (PubMed): 6243292
Leads on, in another pathway, to: Addition of N-acetyl-D-glucosamine to Dolichyl phosphate

Members (8): DHDDS, DHRSX, DOLK, DOLPP1, LOC100525350, LOC102159510, MVD, NUS1

Name of the pathway: Synthesis of dolichyl-phosphate
Reactome R-SSC-446199; GO: dolichyl monophosphate biosynthetic process (GO:0043048)

Parent pathway: Synthesis of substrates in N-glycan biosythesis

Evidence (PubMed): 21384228